MapMan bin: Carbohydrate metabolism > fermentation
Species: Miscanthus sinensis
Database: MapMan bin assignment (PLAZA 5.0)
Identifier: 3.11
Parent bin: Carbohydrate metabolism
Child terms with annotated genes: Carbohydrate metabolism > fermentation > acetic acid biosynthesis (9); Carbohydrate metabolism > fermentation > lactic acid fermentation (7)

Carbohydrate metabolism > fermentation > acetic acid biosynthesis (9):
- Misin07G495100
- Misin18G121000
- Misin02G077000
- Misin09G104900
- Misin10G085200
- Misin09G105000
- Misin01G078200
- Misin04G407100
- Misin19G119100

Carbohydrate metabolism > fermentation > lactic acid fermentation (7):
- Misin07G005600
- Misin07G005700
- Misin07G005800
- Misin07G005900
- Misin07G006000
- Misin08G002100
- Misin08G002200
